Urea degradation in Coniochaeta pulveracea

Class: Nitrogen metabolism. Proteins placed by automatic annotation (unreviewed entries).

Sub-pathway: CO(2) and NH(3) from urea (urease route)
Step 1 of 1: urease (EC 3.5.1.5). Genes: URE1 (DL546_000611, A0A420Y726)
  urea + 2 H2O + H(+) = hydrogencarbonate + 2 NH4(+) [RHEA:20557]
